Protein translocation > mitochondrion > outer mitochondrion membrane TOM translocation system > component Tom22
Lactuca sativa, MapMan bin assignment (PLAZA 5.0)

Identifier: 23.2.1.4
Parent bin: Protein translocation > mitochondrion > outer mitochondrion membrane TOM translocation system

Genes assigned to this bin (2):
- Lsat_1_v5_gn_0_8120
- Lsat_1_v5_gn_2_104281
